5-phospho-alpha-D-ribose 1-diphosphate biosynthesis in Sulfuracidifex tepidarius

Class: Metabolic intermediate biosynthesis. Proteins placed by automatic annotation (unreviewed entries).

Sub-pathway: 5-phospho-alpha-D-ribose 1-diphosphate from D-ribose 5-phosphate (route I)
Step 1 of 1: ribose-phosphate diphosphokinase (EC 2.7.6.1). Genes: prs (IC006_0861, A0A510DTU5)
  D-ribose 5-phosphate + ATP = 5-phospho-alpha-D-ribose 1-diphosphate + AMP + H(+) [RHEA:15609]
